thioredoxin pathway

Organism: Mimulus guttatus
Source: MguttatusCyc enzyme list, placed on PMN pathways by enzyme name (computationally predicted pathway/genome database)

Reactions in order:
1. an oxidized thioredoxin + NADPH + H+ => a reduced thioredoxin + NADP+ (EC 1.8.1.9; THIOREDOXIN-REDUCT-NADPH-RXN)
   enzyme: thioredoxin reductase, encoded by Migut.L00073, Migut.O00117, Migut.K00226, Migut.K01018, Migut.K00092, Migut.K01479, Migut.M00888, Migut.N02778, Migut.M01237, Migut.J01745, Migut.N01404, Migut.H00093, Migut.H02493, Migut.N02241, Migut.G00194, Migut.N00111, Migut.G00192, Migut.G00191, Migut.G00193, Migut.C00420, Migut.C00422, Migut.N00110, Migut.N00108, Migut.F01723, Migut.D00170, Migut.F00004, Migut.F00038, Migut.D00168, Migut.D00496
   follows step 2
2. a reduced thioredoxin + an oxidized electron carrier => an oxidized thioredoxin + a reduced two electron carrier (THIOREDOXIN-RXN)
   no enzyme is linked to this step in the database

Genes (29): Migut.L00073, Migut.O00117, Migut.K00226, Migut.K01018, Migut.K00092, Migut.K01479, Migut.M00888, Migut.N02778, Migut.M01237, Migut.J01745, Migut.N01404, Migut.H00093, Migut.H02493, Migut.N02241, Migut.G00194, Migut.N00111, Migut.G00192, Migut.G00191, Migut.G00193, Migut.C00420, Migut.C00422, Migut.N00110, Migut.N00108, Migut.F01723, Migut.D00170, Migut.F00004, Migut.F00038, Migut.D00168, Migut.D00496

Identifier: THIOREDOX-PWY
Pathway class: Reductant Biosynthesis
Evidence in the reference record: experimental

Summary (from the reference record of this pathway):
General background: Thioredoxins are ubiquitous small proteins, i.e. thiol:disulfide oxidoreductases, which contain a reactive disulfide bridge. Therefore reduced thioredoxins have the ability to regulate a vast number of physiological functions by reducing disulfide bridges on target proteins. The so oxidized thiredoxins are then reduced back by thioredoxin reductases; the cyclic process referred to as thioredoxin system [PMID 15012197]. Thioredoxins are found in different cellular components such as cytosol (TRXh), mitochondria and chloroplasts (TRXm, f, x and y). Those thioredoxins are reduced by different electron donor systems; the chloroplastic thioredoxins using ferredoxin and the cytosolic/mitochondrial thioredoxins NADPH as electron source [PMID 15642341]. About the pathway: Two genes (NTRA, NTRB) encoding cytosolic and mitochondrial isoforms of thioredoxin disulfide reductase have been identified and partially characterized in Arabidopsis thaliana [PMID 8308900]. Using knock-out mutants of Arabidopsis the two genes have been shown to both express two splice variants each, encoding for cytosolic and mitochondrial isoforms. The results indicate that NTRA codes mainly for the cytosolic isoform and NTRB represents the major mitochondrial form [PMID 8308900] [PMID 15642341]. Recently a third isoform NTRC has been identified in rice which counterpart in Arabidopsis thaliana appears to be involved in plant protection against oxidative stress [PMID 15292215].
